Alginate biosynthesis in Ketobacter alkanivorans

Class: Glycan biosynthesis. Proteins placed by automatic annotation (unreviewed entries).

Other members. Genes: Kalk_08760 (A0A2K9LJV0), Kalk_14745 (A0A2K9LN81)
